Pathway: Ribosome - Mycoplasmoides pneumoniae FH
KEGG pathway mpj03010
Organism: Mycoplasmoides pneumoniae FH (Prokaryotes > Bacteria > Mycoplasmatota > Mycoplasmoides)
Projected from a reference pathway through KEGG orthologs, so not all of it need apply to this organism.
Class: Genetic Information Processing > Translation

Genes
rpsB (MPNE_0240): ribosomal protein S2 [K02967]
rpsC (MPNE_0200): ribosomal protein S3 [K02982]
rpsD (MPNE_0519): ribosomal protein S4 [K02986]
rpsE (MPNE_0211): ribosomal protein S5 [K02988]
rpsF (MPNE_0260): ribosomal protein S6 [K02990]
rpsG (MPNE_0258): ribosomal protein S7 [K02992]
rpsH (MPNE_0208): ribosomal protein S8 [K02994]
rpsI (MPNE_0721): ribosomal protein S9 [K02996]
rpsK (MPNE_0219): 30S ribosomal protein S11 [K02948]
rpsL (MPNE_0257): ribosomal protein S12 [K02950]
rpsM (MPNE_0218): 30S ribosomal protein S13 [K02952]
rpsN (MPNE_0207): ribosomal protein S14p/S29e [K02954]
rpsO (MPNE_0727): ribosomal protein S15 [K02956]
rpsP (MPNE_0770): ribosomal protein S16 [K02959]
rpsQ (MPNE_0203): 30S ribosomal protein S17 [K02961]
rpsR (MPNE_0262): ribosomal protein S18 [K02963]
rpsS (MPNE_0198): ribosomal protein S19 [K02965]
rpsU (MPNE_0338): ribosomal protein S21 [K02970]
rplA (MPNE_0252): ribosomal protein L1 [K02863]
rplB (MPNE_0197): ribosomal protein L2 [K02886]
rplC (MPNE_0194): 50S ribosomal protein L3 [K02906]
rplD (MPNE_0195): 50S ribosomal protein L4 [K02926]
rplE (MPNE_0206): ribosomal protein L5 [K02931]
rplF (MPNE_0209): ribosomal protein L6 [K02933]
rplL (MPNE_0637): ribosomal protein L7/L12 [K02935]
rplI (MPNE_0263): ribosomal protein L9 [K02939]
rplJ (MPNE_0636): ribosomal protein L10 [K02864]
rplK (MPNE_0251): ribosomal protein L11 [K02867]
rplM (MPNE_0722): ribosomal protein L13 [K02871]
rplN (MPNE_0204): ribosomal protein L14 [K02874]
rplO (MPNE_0212): ribosomal protein L15 [K02876]
rplP (MPNE_0201): ribosomal protein L16 [K02878]
rplQ (MPNE_0221): ribosomal protein L17 [K02879]
rplR (MPNE_0210): ribosomal protein L18 [K02881]
rplS (MPNE_0768): ribosomal protein L19 [K02884]
rplT (MPNE_0135): ribosomal protein L20 [K02887]
rplU (MPNE_0378): ribosomal protein L21 [K02888]
rplV (MPNE_0199): ribosomal protein L22 [K02890]
rplW (MPNE_0196): ribosomal protein L23 [K02892]
rplX (MPNE_0205): ribosomal protein L24 [K02895]
rpmA (MPNE_0380): ribosomal protein L27 [K02899]
rpmB (MPNE_0729): ribosomal protein L28 [K02902]
rpmE (MPNE_0419): ribosomal protein L31 [K02909]
rpmH (MPNE_0794): ribosomal protein L34 [K02914]
rpmI (MPNE_0133): ribosomal protein L35 [K02916]
rpmJ (MPNE_0217): ribosomal protein L36 [K02919]
rrs (MPNE_0108): 16S ribosomal RNA [K01977]
rrl (MPNE_0109): 23S ribosomal RNA [K01980]
rrf (MPNE_0110): 5S ribosomal RNA [K01985]
